A KEGG organism pathway
Organism: Spiroplasma apis (Prokaryotes > Bacteria > Mycoplasmatota > Spiroplasma)
Projected from a reference pathway through KEGG orthologs, so not all of it need apply to this organism.

[Reactions]
di-trans,poly-cis-Undecaprenol => di-trans,poly-cis-Undecaprenyl phosphate. ATP + di-trans,poly-cis-Undecaprenol <=> ADP + di-trans,poly-cis-Undecaprenyl phosphate (R05626, EC 2.7.1.66). Catalysed by undecaprenol kinase: SAPIS_v1c07020.
trans,trans-Farnesyl diphosphate => di-trans,poly-cis-Undecaprenyl diphosphate. trans,trans-Farnesyl diphosphate + 8 Isopentenyl diphosphate <=> di-trans,poly-cis-Undecaprenyl diphosphate + 8 Diphosphate (R06447, EC 2.5.1.31). Catalysed by undecaprenyl diphosphate synthase: uppS (SAPIS_v1c07110).

The pathway described above: Peptidoglycan biosynthesis - Spiroplasma apis
KEGG pathway sapi00550
Class: Metabolism > Glycan biosynthesis and metabolism
